A KEGG organism pathway
Organism: Vitreoscilla filiformis (Prokaryotes > Bacteria > Betaproteobacteria > Vitreoscilla)
Genes are placed on KEGG's reference pathway by orthology. The organism may not use every step.

Reaction sequence 1:
1. Phosphatidate => CDP-diacylglycerol. CTP + Phosphatidate <=> Diphosphate + CDP-diacylglycerol (R01799, EC 2.7.7.41). Catalysed by phosphatidate cytidylyltransferase: VITFI_CDS2292.
2. CDP-diacylglycerol => Phosphatidylserine. CDP-diacylglycerol + L-Serine <=> CMP + Phosphatidylserine (R01800, EC 2.7.8.8). Catalysed by CDP-diacylglycerol---serine O-phosphatidyltransferase: VITFI_CDS2488.
3. Phosphatidylserine => Phosphatidylethanolamine. Phosphatidylserine <=> Phosphatidylethanolamine + CO2 (R02055, EC 4.1.1.65). Catalysed by phosphatidylserine decarboxylase: VITFI_CDS3490.

Further reactions:
  1,2-Diacyl-sn-glycerol => Phosphatidate. ATP + 1,2-Diacyl-sn-glycerol <=> ADP + Phosphatidate (R02240, EC 2.7.1.107). Catalysed by diacylglycerol kinase (ATP): VITFI_CDS2480.
  Phosphatidylcholine => 1-Acyl-sn-glycero-3-phosphocholine. Phosphatidylcholine + H2O <=> 1-Acyl-sn-glycero-3-phosphocholine + Fatty acid (R01315, EC 3.1.1.4). Catalysed by phospholipase A1/A2: VITFI_CDS3446.
  Phosphatidylcholine => 2-Acyl-sn-glycero-3-phosphocholine. Phosphatidylcholine + H2O <=> 2-Acyl-sn-glycero-3-phosphocholine + Fatty acid (R01316, EC 3.1.1.32). Catalysed by phospholipase A1/A2: VITFI_CDS3446.
  sn-Glycerol 3-phosphate <=> Glycerone phosphate. sn-Glycerol 3-phosphate + NAD+ <=> Glycerone phosphate + NADH + H+ (R00842, EC 1.1.1.94). Catalysed by glycerol-3-phosphate dehydrogenase (NAD(P)+): VITFI_CDS0340, VITFI_CDS1738.
  1-Acyl-sn-glycerol 3-phosphate => Phosphatidate. Phosphatidate + CoA <=> 1-Acyl-sn-glycerol 3-phosphate + Acyl-CoA (R02241, EC 2.3.1.51). Catalysed by 1-acyl-sn-glycerol-3-phosphate acyltransferase: VITFI_CDS1459, VITFI_CDS3062.
  sn-Glycerol 3-phosphate <=> Glycerone phosphate. sn-Glycerol 3-phosphate + NADP+ <=> Glycerone phosphate + NADPH + H+ (R00844, EC 1.1.1.94). Catalysed by glycerol-3-phosphate dehydrogenase (NAD(P)+): VITFI_CDS0340, VITFI_CDS1738.
  sn-Glycerol 3-phosphate <=> Glycerone phosphate. sn-Glycerol 3-phosphate + FAD <=> Glycerone phosphate + FADH2 (R00848, EC 1.1.5.3). Catalysed by glycerol-3-phosphate dehydrogenase subunit C: VITFI_CDS1669.
  sn-Glycerol 3-phosphate => CDP-glycerol. CTP + sn-Glycerol 3-phosphate <=> Diphosphate + CDP-glycerol (R00856, EC 2.7.7.39). Catalysed by glycerol-3-phosphate cytidylyltransferase: VITFI_CDS1739.
  sn-Glycerol 3-phosphate => 1-Acyl-sn-glycerol 3-phosphate. Acyl phosphate + sn-Glycerol 3-phosphate <=> 1-Acyl-sn-glycerol 3-phosphate + Orthophosphate (R12241, EC 2.3.1.275). Catalysed by acyl phosphate:glycerol-3-phosphate acyltransferase: VITFI_CDS2246.
  Phosphatidylserine => 2-Acyl-sn-glycero-3-phosphoserine. Phosphatidylserine + H2O <=> 2-Acyl-sn-glycero-3-phosphoserine + Fatty acid (R04034, EC 3.1.1.32). Catalysed by phospholipase A1/A2: VITFI_CDS3446.
  Phosphatidylethanolamine => 1-Acyl-sn-glycero-3-phosphoethanolamine. Phosphatidylethanolamine + H2O <=> 1-Acyl-sn-glycero-3-phosphoethanolamine + Fatty acid (R02053, EC 3.1.1.4). Catalysed by phospholipase A1/A2: VITFI_CDS3446.
  Phosphatidylethanolamine => 2-Acyl-sn-glycero-3-phosphoethanolamine. Phosphatidylethanolamine + H2O <=> 2-Acyl-sn-glycero-3-phosphoethanolamine + Fatty acid (R02054, EC 3.1.1.32). Catalysed by phospholipase A1/A2: VITFI_CDS3446.
  CDP-diacylglycerol => Phosphatidylglycerophosphate. CDP-diacylglycerol + sn-Glycerol 3-phosphate <=> CMP + Phosphatidylglycerophosphate (R01801, EC 2.7.8.5). Catalysed by CDP-diacylglycerol---glycerol-3-phosphate 3-phosphatidyltransferase: VITFI_CDS2369.
  Phosphatidylglycerophosphate => Phosphatidylglycerol. Phosphatidylglycerophosphate + H2O <=> Phosphatidylglycerol + Orthophosphate (R02029, EC 3.1.3.27). Catalysed by phosphatidylglycerophosphatase A: VITFI_CDS1437; phosphatidylglycerophosphatase C: VITFI_CDS2517.
  Phosphatidylglycerol => Cardiolipin. 2 Phosphatidylglycerol <=> Cardiolipin + Glycerol (R07390, EC 2.7.8.-). Catalysed by cardiolipin synthase A/B: VITFI_CDS3023.

Name of this pathway: Glycerophospholipid metabolism - Vitreoscilla filiformis
KEGG pathway vff00564
Class: Metabolism > Lipid metabolism

Modules complete in this genome:
  Phosphatidylethanolamine (PE) biosynthesis, PA => PS => PE (M00093)
